Glycerol degradation via glycerol kinase pathway in Syncephalastrum racemosum

Class: Polyol metabolism. Proteins placed by automatic annotation (unreviewed entries).

Sub-pathway: sn-glycerol 3-phosphate from glycerol
Step 1 of 1: glycerol kinase (EC 2.7.1.30). Genes: BCR43DRAFT_477247 (A0A1X2H5U5)
  glycerol + ATP = sn-glycerol 3-phosphate + ADP + H(+) [RHEA:21644]

Not placed at a step:
Other members. Genes: BCR43DRAFT_495407 (A0A1X2H5T1), BCR43DRAFT_531785 (A0A1X2H813)
